Organism: Aphanothece sacrum FPU1. Proteins placed by automatic annotation (unreviewed entries).

Member: fructose-bisphosphatase (EC 3.1.3.11); sedoheptulose-bisphosphatase (EC 3.1.3.37). Genes: AsFPU1_1193 (A0A401IEU7)
  beta-D-fructose 1,6-bisphosphate + H2O = beta-D-fructose 6-phosphate + phosphate [RHEA:11064]
  D-sedoheptulose 1,7-bisphosphate + H2O = D-sedoheptulose 7-phosphate + phosphate [RHEA:17461]

Pathway: Calvin cycle (carbohydrate biosynthesis) in Aphanothece sacrum FPU1.
